Protein lipoylation via exogenous pathway in Thermothielavioides terrestris NRRL 8126

Class: Protein modification. Proteins placed by automatic annotation (unreviewed entries).

Other members. Genes: THITE_2124648 (G2RG66)
